L-cysteine biosynthesis in Desulfonema ishimotonii

Class: Amino-acid biosynthesis. Proteins placed by automatic annotation (unreviewed entries).

Sub-pathway: L-cysteine from L-serine
Step 2 of 2: cysteine synthase (EC 2.5.1.47). Genes: cysS (DENIS_0269, A0A401FQU6)
  O-acetyl-L-serine + hydrogen sulfide = L-cysteine + acetate [RHEA:14829]
